Isoprenoid biosynthesis in Crinalium epipsammum PCC 9333

Genome GCF_000317495.1 (Cyanobacteriota); 10 of 18 orthologous groups present.

- GpsA, Glycerol-3-phosphate dehydrogenase (COG0240; EC 1.1.1.94): CRI9333_RS13435 (WP_015203708.1, 326 aa)
- GldA, Glycerol dehydrogenase (COG0371; EC 1.1.1.6): CRI9333_RS22080 (WP_015205377.1, 399 aa)
- LldD, Isopentenyl-diphosphate delta-isomerase (COG1304; EC 5.3.3.2): CRI9333_RS14900 (WP_015203992.1, 373 aa), CRI9333_RS17565 (WP_015204522.1, 346 aa)
- Dxr, 1-deoxy-D-xylulose 5-phosphate reductoisomerase (COG0743; EC 1.1.1.267): CRI9333_RS11455 (WP_015203328.1, 393 aa)
- IspA, Geranylgeranyl pyrophosphate synthase (COG0142; EC 2.5.1.10): CRI9333_RS10040 (WP_015203057.1, 312 aa), CRI9333_RS16245 (WP_015204259.1, 323 aa)
- IspD, 2-C-methyl-D-erythritol 4-phosphate cytidylyltransferase (COG1211; EC 2.7.7.60): CRI9333_RS03890 (WP_015201852.1, 226 aa)
- IspE, 4-diphosphocytidyl-2-C-methyl-D-erythritol 2-phosphate synthase (COG1947; EC 2.7.1.148): CRI9333_RS05845 (WP_015202237.1, 316 aa)
- IspF, 2-C-methyl-D-erythritol 2,4-cyclodiphosphate synthase (COG0245; EC 4.6.1.12): CRI9333_RS11700 (WP_015203378.1, 161 aa)
- IspG, 4-hydroxy-3-methylbut-2-enyl diphosphate synthase IspG/GcpE (COG0821; EC 1.17.7.1;EC 1.17.7.3): CRI9333_RS20925 (WP_015205152.1, 411 aa)
- IspH, 4-Hydroxy-3-methylbut-2-enyl diphosphate reductase IspH (COG0761; EC 1.17.7.4): CRI9333_RS22595 (WP_015205481.1, 402 aa)
Not found in this genome: GlpA (COG0578), DAK1 (COG2376), PksG (COG3425), HMG1 (COG1257), ERG12 (COG1577), ERG8 (COG3890), MVD1 (COG3407), Idi (COG1443)
